Organism: Galdieria sulphuraria
Source: MapMan bin assignment (Mercator4 X4, Ensembl Plants 39)

Genes assigned to this bin (2):
- Gasu_05830 (isoamylase)
- Gasu_10920 (isoamylase)

MapMan bin: Carbohydrate metabolism > starch metabolism > synthesis > starch debranching enzyme
Identifier: 3.2.1.6
Parent bin: Carbohydrate metabolism > starch metabolism > synthesis
